Lysine degradation - Leucobacter denitrificans
KEGG pathway ldn00310
Organism: Leucobacter denitrificans (Prokaryotes > Bacteria > Actinomycetota > Leucobacter)
Derived from the reference map by orthology, which does not show that the pathway is active here.
Class: Metabolism > Amino acid metabolism

Lysine degradation, bacteria, L-lysine => glutarate => succinate/acetyl-CoA (module M00957, partly present)
(1) L-Lysine => 5-Aminopentanamide. Reaction R00449. No gene is listed for this step.
(2) 5-Aminopentanamide => 5-Aminopentanoate. 5-Aminopentanamide + H2O <=> 5-Aminopentanoate + Ammonia (R02273, EC 3.5.1.30). Catalysed by 5-aminopentanamidase: H9L06_07140.
(3) 5-Aminopentanoate <=> 5-Oxopentanoate. 5-Aminopentanoate + 2-Oxoglutarate <=> 5-Oxopentanoate + L-Glutamate (R02274, EC 2.6.1.48). Catalysed by 4-aminobutyrate aminotransferase / (S)-3-amino-2-methylpropionate transaminase / 5-aminovalerate transaminase: gabT (H9L06_01270), H9L06_11150.
(4) 5-Oxopentanoate <=> Glutarate. 5-Oxopentanoate + NAD+ + H2O <=> Glutarate + NADH + H+ (R02401, EC 1.2.1.20). Catalysed by succinate-semialdehyde dehydrogenase / glutarate-semialdehyde dehydrogenase: H9L06_00825, H9L06_01275, H9L06_03525, H9L06_03820.
(5) Glutarate + 2-Oxoglutarate => (S)-2-Hydroxyglutarate + Succinate. Reaction R12216. No gene is listed for this step.
(6) (S)-2-Hydroxyglutarate => 2-Oxoglutarate. Reaction R12217. No gene is listed for this step.
(7) From the product of step 4: Glutarate => Glutaryl-CoA. Reaction R13035. No gene is listed for this step.
(8) Glutaryl-CoA => Crotonoyl-CoA. Glutaryl-CoA + Electron-transferring flavoprotein <=> Crotonoyl-CoA + Reduced electron-transferring flavoprotein + CO2 (R02488, EC 1.3.8.6). Catalysed by glutaryl-CoA dehydrogenase: H9L06_10305, H9L06_11215.
(9) Crotonoyl-CoA => (S)-3-Hydroxybutanoyl-CoA. (S)-3-Hydroxybutanoyl-CoA <=> Crotonoyl-CoA + H2O (R03026, EC 4.2.1.17). Catalysed by enoyl-CoA hydratase: H9L06_00245.
(10) (S)-3-Hydroxybutanoyl-CoA <=> Acetoacetyl-CoA. Reaction R01975. No gene is listed for this step.
(11) Acetoacetyl-CoA => Acetyl-CoA. 2 Acetyl-CoA <=> CoA + Acetoacetyl-CoA (R00238, EC 2.3.1.9). Catalysed by acetyl-CoA C-acetyltransferase: H9L06_00945, H9L06_06410, H9L06_07815.

Further reactions
* [Dihydrolipoyllysine-residue succinyltransferase] S-glutaryldihydrolipoyllysine => Glutaryl-CoA. Glutaryl-CoA + Enzyme N6-(dihydrolipoyl)lysine <=> CoA + [Dihydrolipoyllysine-residue succinyltransferase] S-glutaryldihydrolipoyllysine (R02571, EC 2.3.1.61). Catalysed by 2-oxoglutarate dehydrogenase E2 component (dihydrolipoamide succinyltransferase): H9L06_04410.
* Enzyme N6-(dihydrolipoyl)lysine => Enzyme N6-(lipoyl)lysine. Enzyme N6-(dihydrolipoyl)lysine + NAD+ <=> Enzyme N6-(lipoyl)lysine + NADH + H+ (R07618, EC 1.8.1.4). Catalysed by dihydrolipoyl dehydrogenase: lpdA (H9L06_01955).
* 4-Trimethylammoniobutanal => 4-Trimethylammoniobutanoate. 4-Trimethylammoniobutanal + NAD+ + H2O <=> 4-Trimethylammoniobutanoate + NADH + H+ (R03283, EC 1.2.1.3). Catalysed by aldehyde dehydrogenase (NAD+): H9L06_10095.
